# Phytohormone action > salicylic acid > conjugation and degradation

Organism: Allium sativum
Source: MapMan bin assignment (PLAZA 5.0)

Phytohormone action > salicylic acid > conjugation and degradation > salicylic acid 3-hydroxylase (DLO) (2):
- Asa1G00384
- Asa1G00383

Identifier: 11.8.3
Parent bin: Phytohormone action > salicylic acid
Child terms with annotated genes: Phytohormone action > salicylic acid > conjugation and degradation > salicylic acid 3-hydroxylase (DLO) (2)
